Organism: Chlamydomonas reinhardtii
Source: MapMan bin assignment (MapMan 3, JGI v5.5)

Genes assigned to this bin (1):
- CHLRE_16g678850v5 (uncharacterized protein)

MapMan bin: secondary metabolism > isoprenoids > mevalonate pathway > HMG-CoA synthase
Identifier: 16.1.2.2
Parent bin: secondary metabolism > isoprenoids > mevalonate pathway
